Organism: Capsella grandiflora
Source: PlantRegMap (part 2 of 5)
Method: promoter scan with the factor's binding motif, no further support

Genes with the motif in their promoter, continued:
Cagra.0664s0027, Cagra.0664s0032, Cagra.0664s0036, Cagra.0664s0037, Cagra.0664s0038, Cagra.0664s0040, Cagra.0664s0042, Cagra.0664s0045, Cagra.0664s0049, Cagra.0664s0053, Cagra.0664s0055, Cagra.0664s0056, Cagra.0664s0057, Cagra.0664s0060, Cagra.0664s0061, Cagra.0664s0062, Cagra.0664s0063, Cagra.0664s0066, Cagra.0664s0067, Cagra.0664s0070, Cagra.0664s0071, Cagra.0664s0072, Cagra.0664s0073, Cagra.0664s0077, Cagra.0664s0078,
Cagra.0664s0081, Cagra.0664s0082, Cagra.0666s0003, Cagra.0666s0004, Cagra.0666s0016, Cagra.0666s0022, Cagra.0666s0023, Cagra.0666s0027, Cagra.0666s0033, Cagra.0666s0037, Cagra.0666s0039, Cagra.0666s0040, Cagra.0666s0041, Cagra.0666s0042, Cagra.0683s0003, Cagra.0683s0005, Cagra.0683s0006, Cagra.0684s0002, Cagra.0684s0004, Cagra.0684s0012, Cagra.0684s0015, Cagra.0684s0016, Cagra.0684s0017, Cagra.0684s0018, Cagra.0684s0019,
Cagra.0684s0021, Cagra.0684s0022, Cagra.0684s0029, Cagra.0684s0035, Cagra.0684s0036, Cagra.0684s0037, Cagra.0684s0038, Cagra.0684s0042, Cagra.0684s0046, Cagra.0686s0003, Cagra.0686s0004, Cagra.0686s0006, Cagra.0686s0007, Cagra.0686s0008, Cagra.0686s0010, Cagra.0686s0011, Cagra.0686s0012, Cagra.0686s0013, Cagra.0686s0014, Cagra.0686s0017, Cagra.0686s0018, Cagra.0686s0022, Cagra.0686s0024, Cagra.0686s0026, Cagra.0686s0027,
Cagra.0686s0028, Cagra.0686s0030, Cagra.0686s0045, Cagra.0686s0047, Cagra.0686s0048, Cagra.0686s0055, Cagra.0686s0057, Cagra.0686s0059, Cagra.0686s0061, Cagra.0686s0062, Cagra.0686s0067, Cagra.0686s0068, Cagra.0686s0069, Cagra.0686s0073, Cagra.0686s0074, Cagra.0686s0080, Cagra.0686s0081, Cagra.0686s0082, Cagra.0686s0084, Cagra.0686s0086, Cagra.0686s0087, Cagra.0686s0089, Cagra.0690s0001, Cagra.0690s0002, Cagra.0690s0005,
Cagra.0690s0007, Cagra.0690s0009, Cagra.0690s0010, Cagra.0690s0011, Cagra.0690s0013, Cagra.0690s0015, Cagra.0690s0016, Cagra.0690s0021, Cagra.0690s0022, Cagra.0690s0023, Cagra.0690s0029, Cagra.0690s0031, Cagra.0690s0038, Cagra.0690s0039, Cagra.0690s0044, Cagra.0690s0049, Cagra.0690s0050, Cagra.0690s0055, Cagra.0691s0005, Cagra.0691s0006, Cagra.0698s0001, Cagra.0698s0003, Cagra.0698s0005, Cagra.0698s0014, Cagra.0698s0020,
Cagra.0698s0021, Cagra.0698s0022, Cagra.0698s0024, Cagra.0698s0030, Cagra.0698s0032, Cagra.0701s0002, Cagra.0701s0006, Cagra.0701s0008, Cagra.0701s0011, Cagra.0701s0012, Cagra.0701s0013, Cagra.0701s0016, Cagra.0701s0019, Cagra.0701s0027, Cagra.0701s0029, Cagra.0701s0033, Cagra.0706s0009, Cagra.0712s0003, Cagra.0712s0009, Cagra.0712s0015, Cagra.0712s0017, Cagra.0712s0020, Cagra.0712s0021, Cagra.0712s0028, Cagra.0712s0029,
Cagra.0712s0030, Cagra.0712s0036, Cagra.0712s0039, Cagra.0716s0003, Cagra.0716s0005, Cagra.0716s0007, Cagra.0716s0008, Cagra.0716s0009, Cagra.0716s0010, Cagra.0716s0011, Cagra.0716s0013, Cagra.0716s0014, Cagra.0716s0015, Cagra.0716s0016, Cagra.0716s0023, Cagra.0716s0029, Cagra.0716s0030, Cagra.0716s0031, Cagra.0716s0033, Cagra.0716s0035, Cagra.0716s0037, Cagra.0716s0038, Cagra.0716s0039, Cagra.0716s0051, Cagra.0716s0052,
Cagra.0716s0065, Cagra.0716s0066, Cagra.0716s0067, Cagra.0716s0068, Cagra.0716s0070, Cagra.0716s0072, Cagra.0716s0074, Cagra.0716s0075, Cagra.0716s0078, Cagra.0716s0086, Cagra.0716s0088, Cagra.0716s0089, Cagra.0716s0092, Cagra.0716s0093, Cagra.0736s0001, Cagra.0736s0002, Cagra.0736s0005, Cagra.0736s0015, Cagra.0736s0018, Cagra.0736s0023, Cagra.0736s0026, Cagra.0736s0027, Cagra.0736s0029, Cagra.0736s0030, Cagra.0736s0033,
Cagra.0736s0035, Cagra.0736s0036, Cagra.0736s0038, Cagra.0736s0039, Cagra.0751s0005, Cagra.0751s0006, Cagra.0751s0007, Cagra.0751s0009, Cagra.0751s0010, Cagra.0751s0012, Cagra.0751s0013, Cagra.0751s0018, Cagra.0751s0020, Cagra.0751s0022, Cagra.0751s0024, Cagra.0751s0025, Cagra.0751s0029, Cagra.0751s0030, Cagra.0753s0002, Cagra.0753s0008, Cagra.0753s0010, Cagra.0753s0011, Cagra.0753s0017, Cagra.0753s0018, Cagra.0753s0019,
Cagra.0753s0020, Cagra.0753s0023, Cagra.0753s0025, Cagra.0753s0026, Cagra.0753s0027, Cagra.0753s0028, Cagra.0753s0030, Cagra.0753s0033, Cagra.0753s0035, Cagra.0753s0037, Cagra.0757s0001, Cagra.0757s0002, Cagra.0757s0005, Cagra.0764s0002, Cagra.0764s0007, Cagra.0769s0003, Cagra.0769s0007, Cagra.0769s0008, Cagra.0769s0009, Cagra.0769s0013, Cagra.0769s0014, Cagra.0769s0015, Cagra.0769s0016, Cagra.0769s0023, Cagra.0769s0024,
Cagra.0779s0002, Cagra.0779s0003, Cagra.0779s0005, Cagra.0779s0012, Cagra.0787s0001, Cagra.0787s0009, Cagra.0787s0010, Cagra.0787s0012, Cagra.0792s0003, Cagra.0792s0004, Cagra.0792s0005, Cagra.0796s0001, Cagra.0796s0002, Cagra.0796s0013, Cagra.0796s0014, Cagra.0796s0015, Cagra.0796s0020, Cagra.0796s0023, Cagra.0796s0024, Cagra.0796s0025, Cagra.0796s0026, Cagra.0796s0027, Cagra.0796s0030, Cagra.0799s0001, Cagra.0799s0004,
Cagra.0799s0009, Cagra.0799s0011, Cagra.0799s0012, Cagra.0799s0021, Cagra.0799s0022, Cagra.0799s0027, Cagra.0799s0034, Cagra.0799s0041, Cagra.0799s0042, Cagra.0799s0045, Cagra.0799s0047, Cagra.0799s0048, Cagra.0799s0050, Cagra.0799s0056, Cagra.0799s0057, Cagra.0799s0061, Cagra.0799s0068, Cagra.0799s0072, Cagra.0799s0073, Cagra.0799s0075, Cagra.0799s0080, Cagra.0799s0085, Cagra.0799s0086, Cagra.0799s0090, Cagra.0799s0091,
Cagra.0799s0094, Cagra.0799s0101, Cagra.0799s0102, Cagra.0799s0103, Cagra.0799s0104, Cagra.0799s0105, Cagra.0799s0107, Cagra.0799s0110, Cagra.0799s0113, Cagra.0799s0114, Cagra.0802s0002, Cagra.0802s0003, Cagra.0802s0007, Cagra.0802s0009, Cagra.0802s0012, Cagra.0802s0013, Cagra.0802s0014, Cagra.0802s0015, Cagra.0804s0007, Cagra.0804s0008, Cagra.0804s0009, Cagra.0805s0010, Cagra.0805s0016, Cagra.0805s0017, Cagra.0805s0018,
Cagra.0805s0022, Cagra.0807s0004, Cagra.0807s0005, Cagra.0807s0006, Cagra.0807s0008, Cagra.0807s0012, Cagra.0807s0013, Cagra.0807s0018, Cagra.0807s0020, Cagra.0807s0021, Cagra.0807s0023, Cagra.0807s0024, Cagra.0807s0025, Cagra.0807s0027, Cagra.0807s0028, Cagra.0808s0001, Cagra.0808s0005, Cagra.0808s0006, Cagra.0808s0007, Cagra.0808s0012, Cagra.0808s0014, Cagra.0808s0019, Cagra.0812s0004, Cagra.0812s0005, Cagra.0812s0009,
Cagra.0812s0010, Cagra.0812s0013, Cagra.0812s0016, Cagra.0812s0020, Cagra.0812s0021, Cagra.0812s0023, Cagra.0812s0024, Cagra.0812s0031, Cagra.0820s0004, Cagra.0821s0001, Cagra.0821s0002, Cagra.0821s0004, Cagra.0821s0005, Cagra.0824s0005, Cagra.0824s0014, Cagra.0824s0017, Cagra.0824s0020, Cagra.0824s0022, Cagra.0824s0023, Cagra.0824s0025, Cagra.0824s0035, Cagra.0824s0037, Cagra.0824s0038, Cagra.0824s0042, Cagra.0824s0043,
Cagra.0824s0047, Cagra.0824s0050, Cagra.0824s0051, Cagra.0824s0054, Cagra.0824s0057, Cagra.0824s0058, Cagra.0824s0059, Cagra.0824s0062, Cagra.0824s0063, Cagra.0824s0070, Cagra.0824s0071, Cagra.0824s0087, Cagra.0824s0097, Cagra.0824s0098, Cagra.0824s0099, Cagra.0824s0100, Cagra.0824s0106, Cagra.0824s0107, Cagra.0824s0108, Cagra.0824s0109, Cagra.0824s0110, Cagra.0824s0111, Cagra.0824s0115, Cagra.0824s0116, Cagra.0824s0117,
Cagra.0824s0118, Cagra.0824s0120, Cagra.0824s0125, Cagra.0824s0129, Cagra.0824s0132, Cagra.0834s0001, Cagra.0834s0003, Cagra.0834s0005, Cagra.0834s0006, Cagra.0834s0008, Cagra.0834s0015, Cagra.0834s0022, Cagra.0834s0023, Cagra.0834s0028, Cagra.0834s0029, Cagra.0834s0031, Cagra.0834s0034, Cagra.0834s0036, Cagra.0834s0038, Cagra.0834s0039, Cagra.0834s0041, Cagra.0834s0044, Cagra.0834s0045, Cagra.0834s0046, Cagra.0834s0047,
Cagra.0834s0048, Cagra.0834s0051, Cagra.0834s0053, Cagra.0834s0054, Cagra.0834s0055, Cagra.0834s0057, Cagra.0834s0058, Cagra.0834s0059, Cagra.0834s0060, Cagra.0836s0001, Cagra.0836s0002, Cagra.0839s0001, Cagra.0839s0006, Cagra.0844s0001, Cagra.0844s0004, Cagra.0844s0005, Cagra.0844s0006, Cagra.0844s0007, Cagra.0844s0008, Cagra.0844s0009, Cagra.0844s0012, Cagra.0844s0013, Cagra.0844s0017, Cagra.0844s0020, Cagra.0844s0025,
Cagra.0844s0030, Cagra.0844s0036, Cagra.0844s0042, Cagra.0844s0045, Cagra.0844s0050, Cagra.0846s0003, Cagra.0846s0005, Cagra.0846s0006, Cagra.0846s0019, Cagra.0846s0023, Cagra.0846s0025, Cagra.0846s0027, Cagra.0853s0002, Cagra.0853s0005, Cagra.0853s0008, Cagra.0860s0002, Cagra.0860s0003, Cagra.0860s0004, Cagra.0860s0005, Cagra.0860s0006, Cagra.0860s0008, Cagra.0860s0009, Cagra.0860s0011, Cagra.0860s0012, Cagra.0860s0014,
Cagra.0860s0021, Cagra.0860s0023, Cagra.0860s0024, Cagra.0860s0027, Cagra.0873s0003, Cagra.0876s0008, Cagra.0876s0009, Cagra.0876s0012, Cagra.0876s0016, Cagra.0876s0024, Cagra.0876s0026, Cagra.0876s0028, Cagra.0876s0030, Cagra.0876s0032, Cagra.0876s0033, Cagra.0876s0035, Cagra.0876s0038, Cagra.0878s0006, Cagra.0878s0008, Cagra.0878s0009, Cagra.0878s0013, Cagra.0878s0014, Cagra.0882s0003, Cagra.0882s0006, Cagra.0884s0002,
Cagra.0884s0004, Cagra.0884s0006, Cagra.0884s0008, Cagra.0884s0009, Cagra.0884s0011, Cagra.0884s0012, Cagra.0884s0013, Cagra.0887s0007, Cagra.0887s0010, Cagra.0887s0011, Cagra.0887s0012, Cagra.0888s0004, Cagra.0888s0005, Cagra.0888s0006, Cagra.0888s0007, Cagra.0888s0008, Cagra.0888s0009, Cagra.0888s0010, Cagra.0888s0013, Cagra.0888s0016, Cagra.0888s0019, Cagra.0888s0020, Cagra.0888s0021, Cagra.0888s0028, Cagra.0888s0029,
Cagra.0888s0030, Cagra.0888s0031, Cagra.0888s0035, Cagra.0889s0001, Cagra.0891s0001, Cagra.0891s0002, Cagra.0891s0003, Cagra.0891s0007, Cagra.0891s0008, Cagra.0891s0009, Cagra.0891s0011, Cagra.0891s0012, Cagra.0891s0013, Cagra.0891s0018, Cagra.0891s0023, Cagra.0891s0030, Cagra.0891s0034, Cagra.0891s0040, Cagra.0891s0044, Cagra.0891s0045, Cagra.0891s0046, Cagra.0891s0047, Cagra.0891s0049, Cagra.0891s0051, Cagra.0891s0052,
Cagra.0891s0055, Cagra.0891s0058, Cagra.0891s0059, Cagra.0891s0062, Cagra.0891s0064, Cagra.0891s0066, Cagra.0891s0067, Cagra.0891s0072, Cagra.0891s0073, Cagra.0891s0075, Cagra.0891s0077, Cagra.0891s0086, Cagra.0891s0087, Cagra.0891s0091, Cagra.0891s0092, Cagra.0891s0098, Cagra.0894s0009, Cagra.0894s0014, Cagra.0894s0015, Cagra.0897s0001, Cagra.0897s0003, Cagra.0897s0007, Cagra.0897s0008, Cagra.0897s0013, Cagra.0897s0014,
Cagra.0897s0015, Cagra.0897s0021, Cagra.0897s0023, Cagra.0897s0027, Cagra.0897s0028, Cagra.0897s0030, Cagra.0897s0032, Cagra.0897s0033, Cagra.0897s0034, Cagra.0897s0038, Cagra.0897s0040, Cagra.0897s0041, Cagra.0897s0042, Cagra.0897s0043, Cagra.0897s0044, Cagra.0897s0051, Cagra.0897s0052, Cagra.0897s0053, Cagra.0897s0058, Cagra.0897s0061, Cagra.0897s0062, Cagra.0897s0063, Cagra.0897s0064, Cagra.0897s0072, Cagra.0897s0073,
Cagra.0897s0074, Cagra.0897s0077, Cagra.0897s0078, Cagra.0897s0085, Cagra.0897s0086, Cagra.0897s0087, Cagra.0897s0088, Cagra.0897s0090, Cagra.0897s0091, Cagra.0897s0093, Cagra.0897s0096, Cagra.0906s0003, Cagra.0906s0004, Cagra.0906s0005, Cagra.0906s0007, Cagra.0906s0009, Cagra.0906s0011, Cagra.0906s0015, Cagra.0906s0017, Cagra.0906s0021, Cagra.0906s0022, Cagra.0906s0024, Cagra.0906s0025, Cagra.0909s0003, Cagra.0909s0005,
Cagra.0909s0007, Cagra.0909s0009, Cagra.0909s0010, Cagra.0909s0011, Cagra.0909s0013, Cagra.0909s0019, Cagra.0909s0026, Cagra.0909s0029, Cagra.0909s0035, Cagra.0909s0036, Cagra.0910s0001, Cagra.0914s0006, Cagra.0914s0007, Cagra.0914s0012, Cagra.0914s0013, Cagra.0914s0014, Cagra.0914s0017, Cagra.0914s0019, Cagra.0914s0020, Cagra.0914s0023, Cagra.0917s0002, Cagra.0917s0006, Cagra.0917s0007, Cagra.0917s0008, Cagra.0917s0010,
Cagra.0917s0011, Cagra.0917s0013, Cagra.0917s0015, Cagra.0917s0019, Cagra.0917s0022, Cagra.0917s0023, Cagra.0917s0024, Cagra.0917s0025, Cagra.0917s0028, Cagra.0917s0035, Cagra.0917s0037, Cagra.0917s0038, Cagra.0917s0039, Cagra.0917s0040, Cagra.0917s0043, Cagra.0917s0044, Cagra.0917s0046, Cagra.0917s0048, Cagra.0917s0049, Cagra.0917s0050, Cagra.0917s0054, Cagra.0917s0060, Cagra.0917s0061, Cagra.0917s0065, Cagra.0917s0067,
Cagra.0917s0068, Cagra.0917s0069, Cagra.0917s0070, Cagra.0917s0073, Cagra.0917s0077, Cagra.0917s0078, Cagra.0917s0080, Cagra.0917s0081, Cagra.0917s0082, Cagra.0922s0005, Cagra.0922s0006, Cagra.0922s0009, Cagra.0922s0010, Cagra.0922s0012, Cagra.0925s0007, Cagra.0925s0008, Cagra.0925s0011, Cagra.0925s0015, Cagra.0925s0016, Cagra.0925s0022, Cagra.0925s0024, Cagra.0925s0025, Cagra.0925s0032, Cagra.0925s0033, Cagra.0925s0036,
Cagra.0925s0053, Cagra.0925s0061, Cagra.0925s0063, Cagra.0925s0065, Cagra.0925s0068, Cagra.0925s0070, Cagra.0925s0072, Cagra.0925s0078, Cagra.0925s0079, Cagra.0925s0081, Cagra.0926s0002, Cagra.0926s0003, Cagra.0926s0013, Cagra.0926s0014, Cagra.0926s0020, Cagra.0926s0021, Cagra.0926s0022, Cagra.0926s0023, Cagra.0926s0030, Cagra.0926s0031, Cagra.0926s0035, Cagra.0926s0037, Cagra.0926s0043, Cagra.0926s0049, Cagra.0926s0050,
Cagra.0926s0052, Cagra.0926s0055, Cagra.0926s0060, Cagra.0926s0061, Cagra.0926s0062, Cagra.0926s0068, Cagra.0926s0073, Cagra.0926s0075, Cagra.0926s0076, Cagra.0926s0077, Cagra.0926s0080, Cagra.0926s0082, Cagra.0926s0086, Cagra.0926s0087, Cagra.0926s0089, Cagra.0926s0091, Cagra.0926s0095, Cagra.0926s0099, Cagra.0926s0101, Cagra.0926s0102, Cagra.0926s0105, Cagra.0926s0106, Cagra.0926s0111, Cagra.0926s0112, Cagra.0926s0115,
Cagra.0926s0121, Cagra.0926s0122, Cagra.0932s0005, Cagra.0932s0006, Cagra.0932s0010, Cagra.0932s0011, Cagra.0932s0012, Cagra.0932s0015, Cagra.0943s0002, Cagra.0943s0003, Cagra.0943s0007, Cagra.0943s0008, Cagra.0946s0006, Cagra.0946s0008, Cagra.0946s0012, Cagra.0946s0013, Cagra.0946s0020, Cagra.0946s0035, Cagra.0946s0036, Cagra.0946s0037, Cagra.0946s0039, Cagra.0946s0042, Cagra.0946s0043, Cagra.0946s0044, Cagra.0946s0045,
Cagra.0946s0047, Cagra.0946s0050, Cagra.0952s0001, Cagra.0952s0004, Cagra.0952s0005, Cagra.0952s0010, Cagra.0952s0011, Cagra.0952s0013, Cagra.0952s0014, Cagra.0952s0015, Cagra.0964s0001, Cagra.0964s0007, Cagra.0965s0002, Cagra.0965s0003, Cagra.0982s0003, Cagra.0982s0006, Cagra.0982s0007, Cagra.0985s0003, Cagra.0990s0002, Cagra.0993s0001, Cagra.0993s0003, Cagra.0993s0004, Cagra.0993s0005, Cagra.0993s0008, Cagra.0993s0012,
Cagra.0993s0020, Cagra.0993s0021, Cagra.0993s0023, Cagra.0993s0026, Cagra.0993s0027, Cagra.0993s0028, Cagra.0993s0029, Cagra.0993s0030, Cagra.0993s0031, Cagra.0993s0032, Cagra.0993s0034, Cagra.0993s0037, Cagra.0993s0039, Cagra.0993s0040, Cagra.0993s0045, Cagra.0993s0048, Cagra.0993s0049, Cagra.0993s0050, Cagra.0993s0051, Cagra.0993s0055, Cagra.0993s0057, Cagra.0993s0059, Cagra.0993s0061, Cagra.0993s0062, Cagra.0993s0063,
Cagra.0993s0064, Cagra.0993s0068, Cagra.0993s0069, Cagra.0993s0075, Cagra.0993s0079, Cagra.0993s0085, Cagra.0993s0088, Cagra.0993s0089, Cagra.0993s0090, Cagra.0993s0094, Cagra.0993s0099, Cagra.0993s0100, Cagra.0993s0103, Cagra.0993s0104, Cagra.0993s0106, Cagra.0993s0107, Cagra.0993s0112, Cagra.0993s0113, Cagra.0993s0116, Cagra.0993s0120, Cagra.0995s0004, Cagra.0996s0001, Cagra.0996s0002, Cagra.0998s0001, Cagra.0998s0002,
Cagra.0998s0003, Cagra.0998s0007, Cagra.0998s0008, Cagra.0998s0009, Cagra.0998s0010, Cagra.0998s0013, Cagra.0998s0015, Cagra.0998s0020, Cagra.0998s0026, Cagra.10000s0003, Cagra.10032s0001, Cagra.1004s0001, Cagra.1004s0002, Cagra.1004s0003, Cagra.1004s0004, Cagra.1004s0006, Cagra.1004s0007, Cagra.1004s0009, Cagra.1004s0010, Cagra.1004s0015, Cagra.10063s0002, Cagra.10085s0002, Cagra.1008s0003, Cagra.1008s0004, Cagra.1013s0001,
Cagra.1013s0010, Cagra.1013s0013, Cagra.1013s0017, Cagra.1013s0020, Cagra.1013s0022, Cagra.1013s0025, Cagra.1013s0026, Cagra.1013s0031, Cagra.1013s0034, Cagra.1013s0035, Cagra.1013s0038, Cagra.1013s0047, Cagra.1013s0049, Cagra.1013s0053, Cagra.1013s0056, Cagra.1013s0058, Cagra.1013s0059, Cagra.1013s0062, Cagra.1013s0063, Cagra.1013s0071, Cagra.10160s0001, Cagra.10175s0002, Cagra.10175s0003, Cagra.10175s0006, Cagra.10188s0001,
Cagra.10198s0001, Cagra.10198s0002, Cagra.10198s0003, Cagra.10221s0001, Cagra.10221s0003, Cagra.10221s0005, Cagra.10221s0006, Cagra.10221s0007, Cagra.10221s0008, Cagra.10221s0012, Cagra.10221s0014, Cagra.10221s0023, Cagra.10267s0001, Cagra.10277s0005, Cagra.10290s0002, Cagra.10290s0003, Cagra.10291s0002, Cagra.10303s0003, Cagra.10303s0006, Cagra.10304s0003, Cagra.10304s0005, Cagra.10304s0009, Cagra.10304s0014, Cagra.10304s0015, Cagra.10304s0018,
Cagra.10304s0019, Cagra.10304s0023, Cagra.10304s0024, Cagra.10304s0025, Cagra.10339s0001, Cagra.1033s0006, Cagra.1033s0011, Cagra.1033s0015, Cagra.1033s0016, Cagra.10347s0001, Cagra.10348s0003, Cagra.10348s0004, Cagra.10348s0005, Cagra.1036s0001, Cagra.1036s0003, Cagra.1036s0004, Cagra.1036s0007, Cagra.1036s0009, Cagra.1036s0011, Cagra.1036s0013, Cagra.1036s0015, Cagra.1036s0018, Cagra.1036s0020, Cagra.1036s0026, Cagra.1036s0035,
Cagra.1036s0037, Cagra.1036s0045, Cagra.1036s0046, Cagra.1036s0049, Cagra.1036s0053, Cagra.1036s0054, Cagra.1036s0055, Cagra.1036s0059, Cagra.1036s0061, Cagra.1036s0062, Cagra.1036s0063, Cagra.1036s0064, Cagra.1036s0066, Cagra.1036s0072, Cagra.1036s0075, Cagra.10374s0002, Cagra.10374s0004, Cagra.10399s0001, Cagra.10399s0005, Cagra.10399s0006, Cagra.10399s0013, Cagra.10413s0003, Cagra.10420s0001, Cagra.10421s0004, Cagra.10427s0002,
Cagra.10427s0005, Cagra.10427s0006, Cagra.10427s0007, Cagra.10427s0008, Cagra.10427s0011, Cagra.10427s0013, Cagra.10427s0014, Cagra.10427s0017, Cagra.10427s0019, Cagra.10427s0020, Cagra.10427s0025, Cagra.10427s0028, Cagra.10427s0031, Cagra.10427s0032, Cagra.10427s0035, Cagra.10427s0037, Cagra.10427s0040, Cagra.10427s0041, Cagra.1043s0001, Cagra.1043s0002, Cagra.1043s0004, Cagra.1043s0005, Cagra.1043s0006, Cagra.1043s0009, Cagra.1043s0014,
Cagra.1043s0015, Cagra.1043s0016, Cagra.1043s0023, Cagra.1043s0025, Cagra.1043s0026, Cagra.1043s0033, Cagra.1043s0034, Cagra.1043s0036, Cagra.1043s0042, Cagra.10445s0001, Cagra.10445s0002, Cagra.10445s0003, Cagra.10445s0004, Cagra.10445s0007, Cagra.10445s0010, Cagra.10445s0011, Cagra.10445s0012, Cagra.10510s0004, Cagra.10510s0005, Cagra.10510s0006, Cagra.10510s0007, Cagra.10510s0010, Cagra.1051s0002, Cagra.1051s0004, Cagra.10540s0001,
Cagra.10589s0001, Cagra.10613s0001, Cagra.10613s0002, Cagra.1062s0011, Cagra.1062s0013, Cagra.1062s0018, Cagra.1062s0019, Cagra.1062s0027, Cagra.1062s0028, Cagra.1062s0029, Cagra.1062s0035, Cagra.1062s0037, Cagra.1062s0044, Cagra.1062s0049, Cagra.1062s0053, Cagra.1062s0054, Cagra.1062s0058, Cagra.1062s0060, Cagra.10630s0001, Cagra.10637s0001, Cagra.10637s0003, Cagra.10644s0001, Cagra.10664s0001, Cagra.1066s0001, Cagra.10677s0001,
Cagra.10702s0006, Cagra.10702s0009, Cagra.10726s0002, Cagra.10726s0004, Cagra.10726s0005, Cagra.10726s0008, Cagra.10726s0009, Cagra.10726s0010, Cagra.10733s0002, Cagra.10745s0002, Cagra.10745s0005, Cagra.10745s0006, Cagra.10750s0002, Cagra.1078s0007, Cagra.1078s0008, Cagra.1078s0009, Cagra.1078s0011, Cagra.1078s0017, Cagra.1078s0021, Cagra.1080s0001, Cagra.1080s0003, Cagra.1080s0008, Cagra.1080s0009, Cagra.1080s0010, Cagra.1080s0014,
Cagra.1080s0015, Cagra.1080s0017, Cagra.1080s0021, Cagra.10834s0001, Cagra.10834s0003, Cagra.10834s0005, Cagra.10840s0002, Cagra.10840s0003, Cagra.10840s0005, Cagra.10840s0008, Cagra.10840s0009, Cagra.10840s0011, Cagra.10840s0014, Cagra.10840s0016, Cagra.10840s0017, Cagra.10840s0020, Cagra.10840s0021, Cagra.10840s0022, Cagra.10840s0023, Cagra.10840s0027, Cagra.10846s0002, Cagra.1085s0008, Cagra.1085s0022, Cagra.1085s0024, Cagra.1085s0025,
Cagra.1085s0027, Cagra.1085s0031, Cagra.1085s0037, Cagra.1085s0039, Cagra.1085s0042, Cagra.1085s0043, Cagra.1085s0048, Cagra.1085s0051, Cagra.1085s0052, Cagra.1085s0053, Cagra.1085s0056, Cagra.1085s0061, Cagra.1085s0062, Cagra.1085s0063, Cagra.1085s0068, Cagra.1085s0070, Cagra.1085s0074, Cagra.1085s0077, Cagra.1085s0079, Cagra.1085s0081, Cagra.1085s0083, Cagra.1085s0084, Cagra.10862s0001, Cagra.10862s0003, Cagra.10869s0002,
Cagra.10875s0001, Cagra.1091s0001, Cagra.10922s0001, Cagra.1095s0001, Cagra.1095s0003, Cagra.1097s0004, Cagra.1097s0005, Cagra.1097s0007, Cagra.1097s0009, Cagra.11000s0001, Cagra.11000s0002, Cagra.1100s0003, Cagra.1100s0006, Cagra.11017s0002, Cagra.11026s0006, Cagra.1103s0001, Cagra.1103s0004, Cagra.1103s0007, Cagra.1103s0008, Cagra.1105s0001, Cagra.1105s0005, Cagra.1110s0002, Cagra.1110s0003, Cagra.1110s0004, Cagra.1110s0007,
Cagra.1110s0008, Cagra.1110s0010, Cagra.1111s0002, Cagra.1111s0003, Cagra.1111s0004, Cagra.1111s0009, Cagra.1111s0011, Cagra.1111s0012, Cagra.1111s0015, Cagra.1111s0019, Cagra.1111s0020, Cagra.1111s0024, Cagra.1111s0026, Cagra.1113s0003, Cagra.1113s0009, Cagra.11146s0001, Cagra.11163s0001, Cagra.1120s0004, Cagra.11216s0003, Cagra.11216s0004, Cagra.11220s0010, Cagra.11254s0003, Cagra.1125s0001, Cagra.1125s0002, Cagra.1125s0004,
Cagra.1125s0009, Cagra.1125s0011, Cagra.1125s0012, Cagra.1125s0015, Cagra.1125s0016, Cagra.1125s0017, Cagra.1125s0018, Cagra.1125s0022, Cagra.11298s0002, Cagra.11298s0003, Cagra.11298s0004, Cagra.11305s0001, Cagra.11315s0005, Cagra.11315s0007, Cagra.1131s0001, Cagra.1131s0002, Cagra.1131s0003, Cagra.1131s0004, Cagra.1131s0008, Cagra.1131s0010, Cagra.1131s0011, Cagra.1131s0014, Cagra.1131s0016, Cagra.1131s0017, Cagra.1131s0021,
Cagra.1131s0023, Cagra.1131s0025, Cagra.11359s0002, Cagra.1136s0001, Cagra.1136s0004, Cagra.1136s0006, Cagra.1136s0007, Cagra.1136s0009, Cagra.1136s0010, Cagra.1136s0011, Cagra.1136s0015, Cagra.11372s0001, Cagra.11390s0001, Cagra.11446s0001, Cagra.11446s0003, Cagra.11458s0001, Cagra.11485s0001, Cagra.1148s0007, Cagra.1148s0008, Cagra.1148s0009, Cagra.1148s0011, Cagra.1148s0016, Cagra.1148s0019, Cagra.1148s0021, Cagra.11502s0002,
Cagra.1150s0003, Cagra.1150s0005, Cagra.1150s0008, Cagra.1150s0014, Cagra.11531s0002, Cagra.11546s0002, Cagra.11546s0004, Cagra.11546s0005, Cagra.11546s0011, Cagra.11546s0012, Cagra.11546s0016, Cagra.11546s0017, Cagra.11552s0001, Cagra.1157s0002, Cagra.1157s0003, Cagra.1157s0006, Cagra.1157s0009, Cagra.1157s0010, Cagra.1157s0018, Cagra.1157s0022, Cagra.1157s0025, Cagra.1157s0026, Cagra.1157s0027, Cagra.1157s0030, Cagra.1157s0031,
Cagra.11589s0002, Cagra.1158s0006, Cagra.11598s0003, Cagra.11598s0005, Cagra.11598s0006, Cagra.11649s0003, Cagra.1164s0001, Cagra.11658s0005, Cagra.11694s0001, Cagra.11739s0001, Cagra.11786s0006, Cagra.1179s0002, Cagra.1183s0002, Cagra.1183s0006, Cagra.1183s0008, Cagra.1183s0009, Cagra.11896s0001, Cagra.1189s0002, Cagra.1189s0003, Cagra.1189s0005, Cagra.1189s0006, Cagra.1189s0008, Cagra.1189s0009, Cagra.1189s0012, Cagra.1189s0014,
Cagra.1189s0016, Cagra.1189s0017, Cagra.1189s0018, Cagra.1189s0019, Cagra.1189s0022, Cagra.1189s0023, Cagra.1189s0027, Cagra.1189s0028, Cagra.1189s0029, Cagra.1189s0031, Cagra.1189s0037, Cagra.1189s0038, Cagra.1189s0040, Cagra.1189s0042, Cagra.1189s0045, Cagra.1189s0048, Cagra.1189s0049, Cagra.1189s0050, Cagra.1189s0054, Cagra.1189s0060, Cagra.1189s0063, Cagra.1189s0066, Cagra.11902s0001, Cagra.11928s0001, Cagra.11928s0002,
Cagra.11928s0003, Cagra.1192s0001, Cagra.1194s0006, Cagra.1194s0007, Cagra.1194s0010, Cagra.1194s0014, Cagra.1194s0015, Cagra.1194s0019, Cagra.1194s0020, Cagra.1194s0021, Cagra.1194s0022, Cagra.1194s0023, Cagra.1194s0024, Cagra.1194s0025, Cagra.1194s0028, Cagra.1194s0029, Cagra.1194s0032, Cagra.1194s0033, Cagra.1194s0035, Cagra.1194s0042, Cagra.1194s0043, Cagra.1194s0046, Cagra.1194s0048, Cagra.1194s0049, Cagra.1194s0051,
Cagra.1194s0053, Cagra.1194s0054, Cagra.1194s0056, Cagra.1194s0057, Cagra.1194s0063, Cagra.1194s0065, Cagra.1194s0067, Cagra.1194s0070, Cagra.1194s0072, Cagra.1195s0001, Cagra.1195s0005, Cagra.1195s0012, Cagra.1195s0021, Cagra.11974s0002, Cagra.11978s0001, Cagra.12003s0001, Cagra.1201s0002, Cagra.1202s0003, Cagra.1202s0004, Cagra.1202s0006, Cagra.1202s0008, Cagra.1202s0009, Cagra.12046s0001, Cagra.12046s0003, Cagra.12057s0001,
Cagra.12068s0002, Cagra.12076s0004, Cagra.12076s0007, Cagra.12076s0009, Cagra.12076s0012, Cagra.12076s0013, Cagra.12076s0015, Cagra.1209s0004, Cagra.1209s0007, Cagra.1209s0011, Cagra.1209s0013, Cagra.1209s0015, Cagra.1209s0017, Cagra.12114s0001, Cagra.12117s0002, Cagra.12117s0003, Cagra.12117s0007, Cagra.12117s0008, Cagra.1211s0001, Cagra.1211s0003, Cagra.1211s0006, Cagra.1211s0007, Cagra.1211s0008, Cagra.1211s0009, Cagra.1211s0015,
Cagra.1211s0016, Cagra.1211s0017, Cagra.1211s0018, Cagra.12145s0001, Cagra.1216s0005, Cagra.1216s0006, Cagra.1216s0007, Cagra.1216s0009, Cagra.1216s0010, Cagra.1216s0015, Cagra.1216s0016, Cagra.12206s0003, Cagra.12206s0004, Cagra.12206s0008, Cagra.12206s0012, Cagra.12206s0013, Cagra.1220s0004, Cagra.1220s0008, Cagra.1225s0002, Cagra.1225s0003, Cagra.1225s0005, Cagra.1225s0006, Cagra.1225s0007, Cagra.1225s0008, Cagra.1225s0009,
Cagra.1225s0012, Cagra.1225s0014, Cagra.1225s0016, Cagra.1225s0017, Cagra.1225s0018, Cagra.1225s0027, Cagra.1225s0030, Cagra.1225s0033, Cagra.1225s0035, Cagra.1225s0037, Cagra.1225s0038, Cagra.1225s0040, Cagra.1225s0043, Cagra.1225s0047, Cagra.1225s0049, Cagra.1225s0051, Cagra.1225s0053, Cagra.1225s0057, Cagra.1225s0060, Cagra.1225s0062, Cagra.1225s0063, Cagra.1225s0064, Cagra.1225s0069, Cagra.1225s0070, Cagra.1225s0071,
Cagra.1225s0078, Cagra.1225s0080, Cagra.1225s0087, Cagra.1225s0090, Cagra.1225s0093, Cagra.1225s0101, Cagra.1225s0102, Cagra.1225s0103, Cagra.1225s0104, Cagra.1225s0107, Cagra.1225s0109, Cagra.1225s0110, Cagra.1225s0111, Cagra.1225s0116, Cagra.1225s0117, Cagra.1225s0120, Cagra.1225s0127, Cagra.1226s0002, Cagra.1226s0011, Cagra.1226s0013, Cagra.1226s0017, Cagra.1226s0022, Cagra.1226s0024, Cagra.1226s0025, Cagra.1226s0026,
Cagra.1226s0029, Cagra.1226s0031, Cagra.1226s0032, Cagra.1226s0034, Cagra.1226s0035, Cagra.1226s0036, Cagra.1226s0040, Cagra.1226s0047, Cagra.1226s0050, Cagra.1226s0052, Cagra.1226s0053, Cagra.1226s0057, Cagra.1226s0063, Cagra.1226s0064, Cagra.1226s0067, Cagra.1226s0068, Cagra.1226s0070, Cagra.1226s0071, Cagra.1226s0076, Cagra.1226s0079, Cagra.1226s0084, Cagra.1226s0088, Cagra.1226s0097, Cagra.1226s0099, Cagra.1226s0102,
Cagra.1226s0104, Cagra.1226s0105, Cagra.12283s0003, Cagra.12326s0003, Cagra.1232s0001, Cagra.1232s0004, Cagra.1232s0005, Cagra.1232s0009, Cagra.1232s0010, Cagra.1232s0012, Cagra.1232s0013, Cagra.1232s0014, Cagra.1232s0015, Cagra.1232s0017, Cagra.1232s0018, Cagra.1232s0019, Cagra.1232s0024, Cagra.12364s0001, Cagra.12385s0002, Cagra.12385s0006, Cagra.12385s0008, Cagra.12385s0009, Cagra.12385s0010, Cagra.12385s0012, Cagra.12385s0014,
Cagra.12398s0002, Cagra.12398s0004, Cagra.12398s0005, Cagra.12398s0007, Cagra.12398s0009, Cagra.12398s0011, Cagra.12402s0001, Cagra.12428s0002, Cagra.12428s0004, Cagra.12428s0010, Cagra.12428s0013, Cagra.12428s0014, Cagra.12438s0002, Cagra.12450s0004, Cagra.1246s0004, Cagra.12495s0001, Cagra.1249s0002, Cagra.1249s0010, Cagra.1249s0011, Cagra.12501s0001, Cagra.12529s0001, Cagra.12556s0001, Cagra.1255s0003, Cagra.1255s0007, Cagra.12562s0002,
Cagra.12562s0003, Cagra.12562s0004, Cagra.12576s0001, Cagra.12576s0002, Cagra.12591s0001, Cagra.12607s0001, Cagra.12607s0002, Cagra.12609s0003, Cagra.1261s0001, Cagra.1261s0003, Cagra.1261s0006, Cagra.1261s0007, Cagra.1261s0008, Cagra.1261s0009, Cagra.1261s0010, Cagra.1261s0012, Cagra.1261s0013, Cagra.1261s0014, Cagra.1261s0015, Cagra.1261s0018, Cagra.1261s0021, Cagra.1261s0023, Cagra.1261s0025, Cagra.1261s0026, Cagra.1261s0028,
Cagra.1262s0002, Cagra.1262s0003, Cagra.1262s0005, Cagra.1262s0007, Cagra.1262s0008, Cagra.1262s0010, Cagra.1262s0011, Cagra.1262s0015, Cagra.1262s0018, Cagra.1262s0019, Cagra.1262s0022, Cagra.1262s0026, Cagra.1262s0028, Cagra.1262s0029, Cagra.1262s0031, Cagra.1262s0032, Cagra.1262s0033, Cagra.1262s0034, Cagra.1262s0036, Cagra.1262s0037, Cagra.1262s0038, Cagra.1262s0041, Cagra.1264s0009, Cagra.1264s0012, Cagra.1264s0013,
Cagra.12686s0004, Cagra.1268s0001, Cagra.1268s0002, Cagra.1268s0010, Cagra.1268s0012, Cagra.1268s0015, Cagra.1268s0020, Cagra.1268s0022, Cagra.1268s0037, Cagra.1268s0038, Cagra.1268s0039, Cagra.1268s0042, Cagra.1268s0043, Cagra.1268s0045, Cagra.1268s0048, Cagra.1268s0049, Cagra.1268s0051, Cagra.1268s0053, Cagra.1268s0054, Cagra.1268s0056, Cagra.12696s0004, Cagra.12752s0001, Cagra.12752s0002, Cagra.12778s0001, Cagra.12798s0001,
Cagra.1279s0001, Cagra.12801s0002, Cagra.12804s0004, Cagra.12804s0006, Cagra.12804s0008, Cagra.12804s0009, Cagra.12963s0005, Cagra.12963s0006, Cagra.1300s0004, Cagra.1300s0007, Cagra.1300s0010, Cagra.1300s0011, Cagra.1301s0003, Cagra.1301s0005, Cagra.1301s0014, Cagra.13025s0002, Cagra.13025s0003, Cagra.13025s0006, Cagra.13025s0007, Cagra.13056s0003, Cagra.13056s0007, Cagra.13056s0009, Cagra.13056s0011, Cagra.13056s0012, Cagra.1305s0001,
Cagra.1305s0003, Cagra.1305s0008, Cagra.1305s0015, Cagra.1305s0018, Cagra.1305s0020, Cagra.1305s0022, Cagra.1305s0023, Cagra.1305s0026, Cagra.1305s0029, Cagra.1305s0030, Cagra.1305s0032, Cagra.1305s0033, Cagra.13073s0001, Cagra.13073s0002, Cagra.13082s0001, Cagra.13082s0002, Cagra.1310s0001, Cagra.1310s0002, Cagra.1310s0003, Cagra.1310s0008, Cagra.1310s0014, Cagra.1310s0016, Cagra.13170s0003, Cagra.13170s0006, Cagra.1317s0004,
Cagra.1317s0005, Cagra.1317s0006, Cagra.1317s0007, Cagra.1317s0008, Cagra.1317s0009, Cagra.1317s0010, Cagra.1317s0013, Cagra.1317s0014, Cagra.1317s0016, Cagra.1317s0019, Cagra.1317s0021, Cagra.1317s0024, Cagra.1317s0026, Cagra.1317s0027, Cagra.1317s0031, Cagra.1317s0035, Cagra.1317s0037, Cagra.1317s0038, Cagra.1317s0042, Cagra.1317s0043, Cagra.1317s0044, Cagra.1317s0046, Cagra.1317s0051, Cagra.1317s0052, Cagra.1317s0055

Regulon: Cagra.6170s0013 targets
